Organism: Homo sapiens

Components:
- HMGB3 (High mobility group protein B3, UniProt O15347)
- METAP2 (Methionine aminopeptidase 2, UniProt P50579)

hu.MAP: huMAP3_01252.1
Evidence: machine learning method evidence used in automatic assertion (ECO:0008004)

Complex: Predicted complex HMGB3-METAP2
Complex Portal accession: CPX-22066